One subsystem of Lelliottia_amnigena_S37_bc37_testmultiplegenomes (TheMEMOLab/SalmonMicrobialGenomeAtlas_SMGA), a genome-scale metabolic model of Lelliottia amnigena: 3 reactions and 3 genes.
The model file names no subsystems; reactions are grouped by the subsystem or pathway that their identifiers have in BiGG, VMH, KEGG or MetaCyc, so a group may be only a fragment of its pathway.

- H+ + L-Aspartate → CO2 + Beta-Alanine in the cytosol. L aspartate 1 carboxy lyase beta alanine forming (EC 4.1.1.11, 4.1.1.15), encoded by Lelliottia_amnigena_S37_bc37__testmultiplegenomes.RAST.CDS.633.
- 2 H+ + NADH + Beta-Alanine ⇌ H2O + NAD+ + Beta-Aminopropion aldehyde in the cytosol. 3 aminopropanal NAD plus oxidoreductase (EC 1.2.1.-, 1.2.1.19, 1.2.1.3), encoded by Lelliottia_amnigena_S37_bc37__testmultiplegenomes.RAST.CDS.1462.
- ATP + Beta-Alanine + pant_R → 2 H+ + Diphosphate + AMP + pnto_R in the cytosol. Pantoate beta alanine ligase AMP forming (EC 6.3.2.1), encoded by Lelliottia_amnigena_S37_bc37__testmultiplegenomes.RAST.CDS.632.

Genes: Lelliottia_amnigena_S37_bc37__testmultiplegenomes.RAST.CDS.633, Lelliottia_amnigena_S37_bc37__testmultiplegenomes.RAST.CDS.1462, Lelliottia_amnigena_S37_bc37__testmultiplegenomes.RAST.CDS.632

Subsystem: beta-Alanine metabolism